Chlorocyclohexane and chlorobenzene degradation - Mumia qirimensis
KEGG pathway mqr00361
Organism: Mumia qirimensis (Prokaryotes > Bacteria > Actinomycetota > Mumia)
Projected from a reference pathway through KEGG orthologs, so not all of it need apply to this organism.
Only part of this genome's gene assignments is listed here.
Class: Metabolism > Xenobiotics biodegradation and metabolism

Reactions:
- Chloroacetic acid => Glycolate. Chloroacetic acid + H2O <=> Glycolate + Hydrochloric acid (R05287, EC 3.8.1.2). Catalysed by 2-haloacid dehalogenase: AB3M34_13310.
